Oxidative phosphorylation in Esox lucius

Class: Energy metabolism. Proteins placed by automatic annotation (unreviewed entries).

Member: cytochrome-c oxidase (EC 7.1.1.9). Genes: COI (B2LI91), L7P6V5, COI (HUS44_016, Q85D57)
  4 Fe(II)-[cytochrome c] + O2 + 8 H(+)(in) = 4 Fe(III)-[cytochrome c] + 2 H2O + 4 H(+)(out) [RHEA:11436]
Other members. Genes: COX6C (C1BW01), COX81 (C1BWA8), CX6A1 (C1BXC4), COX7B (C1BXC8), COX41 (C1BXZ7), COX42 (C1BYT7), ENSELUG00000010050.3 (A0A3P8XXZ3), ENSELUG00000010435.3 (A0A3P8XZP7), ENSELUG00000009714.3 (A0A3P8Y0G3), ENSELUG00000011589.3 (A0A3P8Y3E3), ENSELUG00000013310.3 (A0A3P8Y957), COX5A (A0A3P8YIZ0), COX6A2 (A0A3P8YXT3), ENSELUG00000005750.3 (A0A3P8ZKU6), COX7C (A0A3P9A7T4), ENSELUG00000017254.3 (A0A3P9A8P0), ENSELUG00000031848.2 (A0A6Q2Z3Q8), ENSELUG00000027515.2 (A0A6Q2ZCB6)
